L-valine biosynthesis in Saccharomonospora glauca K62

Class: Amino-acid biosynthesis. Proteins placed by automatic annotation (unreviewed entries).

Sub-pathway: L-valine from pyruvate
Step 1 of 4: acetolactate synthase (EC 2.2.1.6). Genes: SacglDRAFT_00967 (I1CYY0), SacglDRAFT_00968 (I1CYY1)
  2 pyruvate + H(+) = (2S)-2-acetolactate + CO2 [RHEA:25249]
Step 2 of 4: ketol-acid reductoisomerase (NADP(+)) (EC 1.1.1.86); ketol-acid reductoisomerase [NAD(P)(+)] (EC 1.1.1.383). Genes: ilvC (SacglDRAFT_00969, I1CYY2)
  (2R)-2,3-dihydroxy-3-methylbutanoate + NADP(+) = (2S)-2-acetolactate + NADPH + H(+) [RHEA:22068]
  (2R,3R)-2,3-dihydroxy-3-methylpentanoate + NADP(+) = (S)-2-ethyl-2-hydroxy-3-oxobutanoate + NADPH + H(+) [RHEA:13493]
Step 3 of 4: dihydroxy-acid dehydratase (EC 4.2.1.9). Genes: ilvD (SacglDRAFT_00924, I1CYT8), ilvD (SacglDRAFT_00965, I1CYX8)
  (2R)-2,3-dihydroxy-3-methylbutanoate = 3-methyl-2-oxobutanoate + H2O [RHEA:24809]
  (2R,3R)-2,3-dihydroxy-3-methylpentanoate = (S)-3-methyl-2-oxopentanoate + H2O [RHEA:27694]
Step 4 of 4: branched-chain-amino-acid transaminase (EC 2.6.1.42). Genes: SacglDRAFT_01146 (I1CZF5)
  L-leucine + 2-oxoglutarate = 4-methyl-2-oxopentanoate + L-glutamate [RHEA:18321]
  L-valine + 2-oxoglutarate = 3-methyl-2-oxobutanoate + L-glutamate [RHEA:24813]
  L-isoleucine + 2-oxoglutarate = (S)-3-methyl-2-oxopentanoate + L-glutamate [RHEA:24801]
